Organism: Elsinoe batatas. Proteins placed by automatic annotation (unreviewed entries).

Sub-pathway: (S)-malate from isocitrate
Step 2 of 2: malate synthase (EC 2.3.3.9). Genes: KVT40_002750 (A0A8K0L7G3)
  glyoxylate + acetyl-CoA + H2O = (S)-malate + CoA + H(+) [RHEA:18181]

Pathway: glyoxylate cycle (carbohydrate metabolism) in Elsinoe batatas.
